Organism: Marichromatium purpuratum 984, genome GCF_000224005.2 (Gammaproteobacteria); 4 of 7 orthologous groups of one pathway present.

- PncA, Ureidoacrylate amidohydrolase (COG1335; EC 3.5.1.110): MARPU_RS08320 (WP_005223948.1, 224 aa), MARPU_RS16020 (WP_005223162.1, 193 aa)
  (1) (Z)-3-ureidoacrylate + H2O + H(+) = (Z)-3-aminoacrylate + NH4(+) + CO2. (2) (Z)-2-methylureidoacrylate + H2O + H(+) = (Z)-2-methylaminoacrylate + NH4(+) + CO2
- RidA, Enamine deaminase RidA (COG0251; EC 3.5.99.10): MARPU_RS03495 (WP_005224674.1, 128 aa)
  (1) 2-iminobutanoate + H2O = 2-oxobutanoate + NH4(+). (2) 2-iminopropanoate + H2O = pyruvate + NH4(+)
- NfnB, Malonic semialdehyde reductase (COG0778; EC 1.1.1.298): MARPU_RS05965 (WP_005220825.1, 219 aa), MARPU_RS06080 (WP_005220857.1, 223 aa)
  3-hydroxypropanoate + NADP(+) = 3-oxopropanoate + NADPH + H(+)
- RutF, NADH-flavin reductase (COG1853; EC 1.5.1.42): MARPU_RS07965 (WP_005223875.1, 202 aa)
  FMNH2 + NAD(+) = FMN + NADH + 2 H(+)
Not found in this genome: SsuD (COG2141), YdfG (COG4221), UraA (COG2233)

Pathway or system: Pyrimidine degradation.
